Cofactor and Prosthetic Group Biosynthesis in Oceanobacillus damuensis PT 20
Subsystem of EMBL GEMs Oceanobacillus damuensis PT 20, a genome-scale metabolic model of Oceanobacillus damuensis PT 20. It holds 92 reactions and 91 genes.
The model file names no subsystems; reactions are grouped by the subsystem or pathway that their identifiers have in BiGG, VMH, KEGG or MetaCyc, so a group may be only a fragment of its pathway.

- Apoprotein + Coenzyme A → Acyl carrier protein + H+ + Adenosine 3',5'-bisphosphate in the cytosol. Acyl-carrier protein synthase (EC 2.7.8.7), encoded by WP_067730264.1.
- Chorismate + L-Glutamine → 4-amino-4-deoxychorismate + L-Glutamate in the cytosol. 4-amino-4-deoxychorismate synthase (EC 2.6.1.85), encoded by WP_067728796.1.
- 4-amino-4-deoxychorismate → 4-Aminobenzoate + H+ + Pyruvate in the cytosol. 4-aminobenzoate synthase (EC 4.1.3.38), encoded by WP_067727326.1 or WP_067728796.1.
- 4-Aminobenzoate + 6-hydroxymethyl-dihydropterin pyrophosphate → Dihydropteroate + Diphosphate in the cytosol. Dihydropteroate synthase (EC 2.5.1.15), encoded by WP_067729652.1.
- ATP + Dihydropteroate + L-Glutamate → ADP + 7,8-Dihydrofolate + H+ + Phosphate in the cytosol. Dihydrofolate synthase (EC 6.3.2.17), encoded by WP_067727274.1.
- 7,8-Dihydrofolate + H+ + Nicotinamide adenine dinucleotide phosphate - reduced ⇌ Nicotinamide adenine dinucleotide phosphate + 5,6,7,8-Tetrahydrofolate in the cytosol. Dihydrofolate reductase (EC 1.5.1.3), encoded by WP_067725546.1 or WP_067730869.1.
- Glyceraldehyde 3-phosphate + H+ + Pyruvate → CO2 + 1-deoxy-D-xylulose 5-phosphate in the cytosol. 1-deoxy-D-xylulose 5-phosphate synthase (EC 2.2.1.7), no gene assigned.
- 1-deoxy-D-xylulose 5-phosphate + Nicotinamide adenine dinucleotide + O-Phospho-4-hydroxy-L-threonine → CO2 + H+ + 2 H2O + Nicotinamide adenine dinucleotide - reduced + Pyridoxine 5'-phosphate + Phosphate in the cytosol. Pyridoxine 5'-phosphate synthase, encoded by WP_067727616.1.
- O2 + Pyridoxine 5'-phosphate → Hydrogen peroxide + Pyridoxal 5'-phosphate in the cytosol. Pyridoxine 5'-phosphate oxidase (EC 1.4.3.5), encoded by WP_067730263.1.
- D-Alanine + Pyridoxal 5'-phosphate → Pyridoxamine 5'-phosphate + Pyruvate in the cytosol. D-alanine transaminase, encoded by WP_067729959.1.
- H2O + Pyridoxamine 5'-phosphate → Phosphate + Pyridoxamine in the cytosol. Hypothetical enyme (EC 3.1.3.74), encoded by WP_067725724.1 or WP_067727620.1.
- H2O + O2 + Pyridoxamine 5'-phosphate → Hydrogen peroxide + Ammonium + Pyridoxal 5'-phosphate in the cytosol. Pyridoxamine 5'-phosphate oxidase (EC 1.4.3.5), encoded by WP_067730263.1.
- L-Alanine + Pyridoxal 5'-phosphate → Pyridoxamine 5'-phosphate + Pyruvate in the cytosol. Alanine transaminase, encoded by WP_067729959.1.
- H2O + Pyridoxal 5'-phosphate → Phosphate + Pyridoxal in the cytosol. Pyridoxal 5-phosphate phosphatase (EC 3.1.3.74), encoded by WP_067725724.1 or WP_067727068.1 or WP_067727620.1 or WP_067728986.1 or WP_067730692.1.
- ATP + Pyridoxal → ADP + H+ + Pyridoxal 5'-phosphate in the cytosol. Pyridoxal kinase (EC 2.7.1.35), no gene assigned.
- H2O + Pyridoxine 5'-phosphate → Phosphate + Pyridoxine in the cytosol. Pyridoxine 5-phosphate phosphatase (EC 3.1.3.74), encoded by WP_067725724.1 or WP_067727620.1 or WP_067730692.1.
- ATP + L-Glutamate + TRNA (Glu) → AMP + L-Glutamyl-tRNA(Glu) + Diphosphate in the cytosol. Glutamyl-tRNA synthetase (EC 6.1.1.24), encoded by WP_067729179.1.
- L-Glutamyl-tRNA(Glu) + H+ + Nicotinamide adenine dinucleotide phosphate - reduced → L-Glutamate 1-semialdehyde + Nicotinamide adenine dinucleotide phosphate + TRNA (Glu) in the cytosol. Glutamyl-tRNA reductase (EC 1.2.1.70), encoded by WP_067727262.1.
- L-Glutamate 1-semialdehyde ⇌ 5-Amino-4-oxopentanoate in the cytosol. Glutamate-1-semialdehyde aminotransferase (EC 5.4.3.8), encoded by WP_067727267.1 or WP_067728784.1 or WP_084268862.1.
- 2 5-Amino-4-oxopentanoate → H+ + 2 H2O + Porphobilinogen in the cytosol. Porphobilinogen synthase (EC 4.2.1.24), encoded by WP_067727266.1.
- H2O + 4 Porphobilinogen → Hydroxymethylbilane + 4 Ammonium in the cytosol. Hydroxymethylbilane synthase (EC 4.3.1.8), encoded by WP_067727264.1.
- Hydroxymethylbilane → H2O + Uroporphyrinogen III in the cytosol. Uroporphyrinogen-III synthase (EC 4.2.1.75), encoded by WP_067727265.1.
- 4 H+ + Uroporphyrinogen III → 4 CO2 + Coproporphyrinogen III in the cytosol. Uroporphyrinogen decarboxylase (uroporphyrinogen III) (EC 4.1.1.37), encoded by WP_067729781.1.
- Coproporphyrinogen III + 2 H+ + O2 → 2 CO2 + 2 H2O + Protoporphyrinogen IX in the cytosol. Coproporphyrinogen oxidase (O2 required) (EC 1.3.3.3), encoded by WP_084268735.1.
- 1.5 O2 + Protoporphyrinogen IX → 3 H2O + Protoporphyrin in the cytosol. Protoporphyrinogen oxidase (aerobic) (EC 1.3.3.4), encoded by WP_067728499.1 or WP_067729777.1.
- Fe2+ + Protoporphyrin → 2 H+ + Protoheme in the cytosol. Ferrochelatase (EC 4.99.1.1), no gene assigned.
- L-Glutamate + 2-Oxo-3-hydroxy-4-phosphobutanoate ⇌ 2-Oxoglutarate + O-Phospho-4-hydroxy-L-threonine in the cytosol. O-Phospho-4-hydroxy-L-threonine:2-oxoglutarate aminotransferase (EC 2.6.1.52), encoded by WP_067727677.1.
- 2-Demethylmenaquinol 8 + S-Adenosyl-L-methionine → S-Adenosyl-L-homocysteine + H+ + Menaquinol 8 in the cytosol. S-adenosylmethione:2-demthylmenaquinole methyltransferase (menaquinone 8) (EC 2.1.1.163), encoded by WP_067728815.1.
- L-Aspartate + O2 → H+ + Hydrogen peroxide + Iminoaspartate in the cytosol. L-aspartate oxidase (EC 1.4.3.16), encoded by WP_084268612.1.
- Dihydroxyacetone phosphate + Iminoaspartate → 2 H2O + Phosphate + Quinolinate in the cytosol. Quinolinate synthase (EC 2.5.1.72), encoded by WP_067724687.1.
- 2 H+ + 5-Phospho-alpha-D-ribose 1-diphosphate + Quinolinate → CO2 + Nicotinate D-ribonucleotide + Diphosphate in the cytosol. Nicotinate-nucleotide diphosphorylase (carboxylating) (EC 2.4.2.19), encoded by WP_067727014.1.
- Dethiobiotin + 2 Sulfur ⇌ Biotin + Hydrogen sulfide in the cytosol. Biotin synthase (EC 2.8.1.6), no gene assigned.
- D-Ribulose 5-phosphate → 3,4-dihydroxy-2-butanone 4-phosphate + Formate + H+ in the cytosol. 3,4-Dihydroxy-2-butanone-4-phosphate synthase (EC 4.1.99.12), encoded by WP_067726654.1 or WP_084268632.1.
- 4-(1-D-Ribitylamino)-5-aminouracil + 3,4-dihydroxy-2-butanone 4-phosphate → 6,7-Dimethyl-8-(1-D-ribityl)lumazine + 2 H2O + Phosphate in the cytosol. Riboflavin synthase (EC 2.5.1.78), encoded by WP_067725302.1 or (WP_067725300.1 and WP_067725302.1).
- 2 6,7-Dimethyl-8-(1-D-ribityl)lumazine → 4-(1-D-Ribitylamino)-5-aminouracil + Riboflavin in the cytosol. Riboflavin synthase (EC 2.5.1.9), encoded by WP_067725302.1 or (WP_067725300.1 and WP_067725302.1).
- ATP + Riboflavin → ADP + FMN + H+ in the cytosol. Riboflavin kinase (EC 2.7.1.26), encoded by WP_067730021.1.
- ATP + FMN + H+ → Flavin adenine dinucleotide oxidized + Diphosphate in the cytosol. FMN adenylyltransferase (EC 2.7.7.2), encoded by WP_067730021.1.
- FMN + H+ + Nicotinamide adenine dinucleotide - reduced → Reduced FMN + Nicotinamide adenine dinucleotide in the cytosol. FMN reductase (EC 1.5.1.42), encoded by WP_067725116.1 or WP_067726251.1 or WP_084268604.1.
- FMN + H+ + Nicotinamide adenine dinucleotide phosphate - reduced → Reduced FMN + Nicotinamide adenine dinucleotide phosphate in the cytosol. FMN reductase (EC 1.5.1.39), encoded by WP_067726251.1 or WP_084268604.1.
- D-Erythrose 4-phosphate + H2O + Nicotinamide adenine dinucleotide ⇌ 4-Phospho-D-erythronate + 2 H+ + Nicotinamide adenine dinucleotide - reduced in the cytosol. Erythrose 4-phosphate dehydrogenase (EC 1.2.1.72), no gene assigned.
- 4-Phospho-D-erythronate + Nicotinamide adenine dinucleotide ⇌ H+ + Nicotinamide adenine dinucleotide - reduced + 2-Oxo-3-hydroxy-4-phosphobutanoate in the cytosol. Erythronate 4-phosphate (4per) dehydrogenase (EC 1.1.1.290), no gene assigned.
- Flavin adenine dinucleotide oxidized + H+ + Nicotinamide adenine dinucleotide - reduced → Flavin adenine dinucleotide reduced + Nicotinamide adenine dinucleotide in the cytosol. FAD reductase (EC 1.5.1.45), encoded by WP_067726944.1.
- Reduced glutathione + H2O → Cys-Gly + L-Glutamate in the periplasm. Glutathione hydralase (periplasmic) (EC 3.4.19, 3.4.19.13), encoded by WP_067726278.1 or WP_084268610.1.
- GTP + H2O → 2-Amino-4-hydroxy-6-(erythro-1,2,3-trihydroxypropyl)dihydropteridine triphosphate + Formate + H+ in the cytosol. GTP cyclohydrolase I (EC 3.5.4.16), encoded by WP_067727680.1 or WP_067730307.1.
- 2-Amino-4-hydroxy-6-(erythro-1,2,3-trihydroxypropyl)dihydropteridine triphosphate + H2O → Dihydroneopterin monophosphate + H+ + Diphosphate in the cytosol. Dihydroneopterin triphosphate pyrophosphatase (EC 3.6.1.67), encoded by WP_067725647.1 or WP_067726680.1 or WP_067726909.1 or WP_067730560.1 or WP_084268636.1.
- Dihydroneopterin monophosphate + H2O → Dihydroneopterin + Phosphate in the cytosol. Dihydroneopterin monophosphate dephosphorylase (EC 3.6.1.-), encoded by WP_067726680.1 or WP_067730119.1 or WP_084268636.1.
- Dihydroneopterin ⇌ 6-hydroxymethyl dihydropterin + Glycolaldehyde in the cytosol. Dihydroneopterin aldolase reversible (EC 4.1.2.25), encoded by WP_067729650.1.
- 6-hydroxymethyl dihydropterin + ATP → 6-hydroxymethyl-dihydropterin pyrophosphate + AMP + H+ in the cytosol. 6-hydroxymethyl-dihydropterin pyrophosphokinase (EC 2.7.6.3), no gene assigned.
- GTP + 3 H2O → 2,5-Diamino-6-(ribosylamino)-4-(3H)-pyrimidinone 5'-phosphate + Formate + 2 H+ + Diphosphate in the cytosol. GTP cyclohydrolase II (25drapp) (EC 3.5.4.25), encoded by WP_067725089.1 or WP_067726654.1.
- 2,5-Diamino-6-(ribosylamino)-4-(3H)-pyrimidinone 5'-phosphate + H+ + H2O → 5-Amino-6-(5'-phosphoribosylamino)uracil + Ammonium in the cytosol. Diaminohydroxyphosphoribosylaminopryrimidine deaminase (25drapp) (EC 3.5.4.26), encoded by WP_067729833.1.
- 5-Amino-6-(5'-phosphoribosylamino)uracil + H+ + Nicotinamide adenine dinucleotide phosphate - reduced → 5-Amino-6-(5'-phosphoribitylamino)uracil + Nicotinamide adenine dinucleotide phosphate in the cytosol. 5-amino-6-(5-phosphoribosylamino)uracil reductase (EC 1.1.1.193), encoded by WP_067726764.1 or WP_067729833.1.
- 5-Amino-6-(5'-phosphoribitylamino)uracil + H2O → 4-(1-D-Ribitylamino)-5-aminouracil + Phosphate in the cytosol. Pyrimidine phosphatase (EC 3.1.3.-), no gene assigned.
- ATP + GTP → AMP + Guanosine 3'-diphosphate 5'-triphosphate + H+ in the cytosol. GTP diphosphokinase (EC 2.7.6.5), encoded by WP_067727308.1 or WP_067729595.1 or WP_084268686.1.
- Guanosine 3'-diphosphate 5'-triphosphate + H2O → GTP + Diphosphate in the cytosol. Guanosine 3'-diphosphate 5'-triphosphate 3'-diphosphatase (EC 3.1.7.2), no gene assigned.
- 4-Methyl-5-(2-hydroxyethyl)-thiazole + ATP → 4-Methyl-5-(2-phosphoethyl)-thiazole + ADP + H+ in the cytosol. Hydroxyethylthiazole kinase (EC 2.7.1.50), encoded by WP_067726564.1.
- 2-Methyl-4-amino-5-hydroxymethylpyrimidine diphosphate + 4-Methyl-5-(2-phosphoethyl)-thiazole + H+ → Diphosphate + Thiamin monophosphate in the cytosol. Thiamine-phosphate diphosphorylase (EC 2.5.1.3), encoded by WP_067726562.1 or WP_067726566.1 or WP_067727628.1.
- ATP + Thiamin monophosphate → ADP + Thiamine diphosphate in the cytosol. Thiamine-phosphate kinase (EC 2.7.4.16), encoded by WP_067724998.1.
- 2 H2O + Thiamine diphosphate → H+ + 2 Phosphate + Thiamin in the cytosol. Acidphosphatase (EC 3.1.3.2), no gene assigned.
- 4-Amino-5-hydroxymethyl-2-methylpyrimidine + ATP → 4-Amino-2-methyl-5-phosphomethylpyrimidine + ADP + H+ in the cytosol. Hydroxymethylpyrimidine kinase (ATP) (EC 2.7.1.49), encoded by WP_067724739.1 or WP_067726361.1 or WP_067726562.1.
- 4-Amino-2-methyl-5-phosphomethylpyrimidine + ATP → 2-Methyl-4-amino-5-hydroxymethylpyrimidine diphosphate + ADP in the cytosol. Phosphomethylpyrimidine kinase (EC 2.7.4.7), encoded by WP_067724739.1 or WP_067726361.1 or WP_067726562.1.
- 2-Methyl-4-amino-5-hydroxymethylpyrimidine diphosphate + H2O → 4-Amino-2-methyl-5-phosphomethylpyrimidine + H+ + Phosphate in the cytosol. 2-Methyl-4-amino-5-hydroxymethylpyrimidine diphosphatase, encoded by WP_067727068.1.
- Chorismate ⇌ Isochorismate in the cytosol. Isochorismate synthase (EC 5.4.4.2), encoded by WP_067725662.1.
- Isopentenyl diphosphate ⇌ Dimethylallyl diphosphate in the cytosol. Isopentenyl-diphosphate D-isomerase (EC 5.3.3.2), encoded by WP_067726424.1.
- Dimethylallyl diphosphate + Isopentenyl diphosphate → Geranyl diphosphate + Diphosphate in the cytosol. Dimethylallyltranstransferase (EC 2.5.1.1), encoded by WP_067727171.1 or WP_067728117.1.
- Geranyl diphosphate + Isopentenyl diphosphate → Farnesyl diphosphate + Diphosphate in the cytosol. Geranyltranstransferase (EC 2.5.1.10), encoded by WP_067727171.1 or WP_067728117.1.
- Farnesyl diphosphate + 5 Isopentenyl diphosphate → All-trans-Octaprenyl diphosphate + 5 Diphosphate in the cytosol. Octaprenyl pyrophosphate synthase (EC 2.5.1.90), no gene assigned.
- 1,4-Dihydroxy-2-naphthoate + All-trans-Octaprenyl diphosphate → 2-Demethylmenaquinone 8 + CO2 + H+ + Diphosphate in the cytosol. 1,4-dihydroxy-2-naphthoate octaprenyltransferase, encoded by WP_067725664.1.
- Farnesyl diphosphate + 8 Isopentenyl diphosphate → 8 Diphosphate + Undecaprenyl diphosphate in the cytosol. Undecaprenyl diphosphate synthase (EC 2.5.1, 2.5.1.31, 2.5.1.), encoded by WP_067726613.1.
- H2O + Nicotinamide adenine dinucleotide → AMP + 2 H+ + NMN in the cytosol. NAD diphosphatase (EC 3.6.1.9), encoded by WP_067725244.1.
- ATP + H+ + NMN → Nicotinamide adenine dinucleotide + Diphosphate in the cytosol. Nicotinamide-nucleotide adenylyltransferase (EC 2.7.7.18), encoded by WP_067727352.1.
- ATP + Nicotinamide adenine dinucleotide → ADP + H+ + Nicotinamide adenine dinucleotide phosphate in the cytosol. NAD kinase (EC 2.7.1.23), encoded by WP_067729597.1.
- ATP + Deamino-NAD+ + Ammonium → AMP + H+ + Nicotinamide adenine dinucleotide + Diphosphate in the cytosol. NAD synthase (nh3) (EC 6.3.1.5), encoded by WP_067727291.1.
- H2O + Nicotinamide → Nicotinate + Ammonium in the cytosol. Nicotinamidase (EC 3.5.1.19), encoded by WP_067726359.1.
- ATP + H+ + Octanoate (n-C8:0) → AMP + Octanoate (protein bound) + Diphosphate in the cytosol. Octanoate non-lipoylated apo domain ligase, encoded by WP_067729771.1.
- [4Fe-4S] iron-sulfur cluster + 2 S-Adenosyl-L-methionine + H+ + Nicotinamide adenine dinucleotide + Octanoate (protein bound) → [2Fe-2S] iron-sulfur cluster + 2 5'-Deoxyadenosine + 2 Fe2+ + Lipoate (protein bound) + 2 L-Methionine + Nicotinamide adenine dinucleotide - reduced in the cytosol. Lipoate synthase, encoded by WP_067726475.1.
- [2Fe-2S] iron-sulfur cluster + S-Adenosyl-L-methionine + Dethiobiotin → [2Fe-1S] desulfurated iron-sulfur cluster + Biotin + 5'-Deoxyadenosine + H+ + L-Methionine in the cytosol. Biotin synthase, no gene assigned.
- [2Fe-1S] desulfurated iron-sulfur cluster + IscS with bound sulfur + IscU scaffold protein → 4 H+ + IscS sulfur acceptor protein + IscU with bound [2Fe-2S] cluster in the cytosol. ISC [2Fe-2S] regeneration, encoded by WP_067727220.1 and WP_067727521.1.
- L-Cysteine + IscS sulfur acceptor protein → L-Alanine + IscS with bound sulfur in the cytosol. ISC Cysteine desulfuration, encoded by WP_067727316.1 or WP_067727521.1.
- Flavin adenine dinucleotide reduced + 2 Fe2+ + 2 IscS with bound sulfur + IscU with bound [2Fe-2S] cluster → Flavin adenine dinucleotide oxidized + 6 H+ + 2 IscS sulfur acceptor protein + IscU with two bound [2Fe-2S] clusters in the cytosol. ISC [2Fe-2S] Synthesis II, no gene assigned.
- Flavin adenine dinucleotide reduced + 2 H+ + IscU with two bound [2Fe-2S] clusters → Flavin adenine dinucleotide oxidized + IscU with bound [4Fe-4S] cluster in the cytosol. ISC [4Fe-4S] Reduction, encoded by WP_067727220.1.
- 4 H+ + IscU with bound [4Fe-4S] cluster → [4Fe-4S] iron-sulfur cluster + IscU scaffold protein in the cytosol. ISC [4Fe-4S] Transfer, no gene assigned.
- 2 [4Fe-4S] iron-sulfur cluster + 2 H+ + Hydrogen peroxide → 2 [3Fe-4S] damaged iron-sulfur cluster + 2 Fe3+ + 2 H2O in the cytosol. Iron-sulfur cluster damage (peroxide, spontaneous), spontaneous (no gene).
- [3Fe-4S] damaged iron-sulfur cluster + Fe2+ → [4Fe-4S] iron-sulfur cluster in the cytosol. Iron-sulfur cluster repair, encoded by WP_084268766.1.
- 4 H+ + IscU with bound [2Fe-2S] cluster → [2Fe-2S] iron-sulfur cluster + IscU scaffold protein in the cytosol. ISC [2Fe-2S] Transfer, no gene assigned.
- 5'-Deoxyadenosine + H2O → 5'-deoxyribose + Adenine in the cytosol. 5'-deoxyadenosine nuclosidase, no gene assigned.
- ATP + (R)-Pantothenate → D-4'-Phosphopantothenate + ADP + H+ in the cytosol. Pantothenate kinase (EC 2.7.1.33), encoded by WP_067726088.1 or WP_067727425.1 or WP_067729659.1.
- N-((R)-4-Phosphopantothenoyl)-L-cysteine + H+ → CO2 + Pantetheine 4'-phosphate in the cytosol. Phosphopantothenoylcysteine decarboxylase (EC 4.1.1.36), encoded by WP_067730888.1.
- ATP + H+ + Pantetheine 4'-phosphate → Dephospho-CoA + Diphosphate in the cytosol. Pantetheine-phosphate adenylyltransferase (EC 2.7.7.3), encoded by WP_067728270.1.
- ATP + Dephospho-CoA → ADP + Coenzyme A + H+ in the cytosol. Dephospho-CoA kinase (EC 2.7.1.24), encoded by WP_067730540.1.
- 2-Succinyl-6-hydroxy-2,4-cyclohexadiene-1-carboxylate → H2O + O-Succinylbenzoate in the cytosol. O-succinylbenzoate-CoA synthase (EC 4.2.1.113), encoded by WP_067727887.1.
- ATP + Coenzyme A + O-Succinylbenzoate → AMP + Diphosphate + O-Succinylbenzoyl-CoA in the cytosol. O-succinylbenzoate-CoA ligase (EC 6.2.1.26), encoded by WP_067725654.1.
- O-Succinylbenzoyl-CoA → Coenzyme A + 1,4-Dihydroxy-2-naphthoate in the cytosol. Naphthoate synthase (EC 4.1.3.36), encoded by WP_067725656.1.